L-valine degradation in Rhizorhapis suberifaciens

Class: Amino-acid degradation. Proteins placed by automatic annotation (unreviewed entries).

Member: 3-hydroxyisobutyrate dehydrogenase (EC 1.1.1.31). Genes: HNQ99_002354 (A0A840HX48)
  3-hydroxy-2-methylpropanoate + NAD(+) = 2-methyl-3-oxopropanoate + NADH + H(+) [RHEA:17681]
